Peptidoglycan biosynthesis in Deinococcus hopiensis KR-140

Class: Cell wall biogenesis. Proteins placed by automatic annotation (unreviewed entries).

Member: D-alanine--D-alanine ligase (EC 6.3.2.4). Genes: ddl (SAMN00790413_02931, A0A1W1VQL3)
  2 D-alanine + ATP = D-alanyl-D-alanine + ADP + phosphate + H(+) [RHEA:11224]
Member: UDP-N-acetylmuramate dehydrogenase (EC 1.3.1.98). Genes: murB (SAMN00790413_02485, A0A1W1VMY6)
  UDP-N-acetyl-alpha-D-muramate + NADP(+) = UDP-N-acetyl-3-O-(1-carboxyvinyl)-alpha-D-glucosamine + NADPH + H(+) [RHEA:12248]
Member: glutamate racemase (EC 5.1.1.3). Genes: murI (SAMN00790413_03029, A0A1W1VR75)
  L-glutamate = D-glutamate [RHEA:12813]
Member: UDP-N-acetylmuramoyl-L-alanine--D-glutamate ligase (EC 6.3.2.9). Genes: murD (SAMN00790413_02526, A0A1W1VN40)
  UDP-N-acetyl-alpha-D-muramoyl-L-alanine + D-glutamate + ATP = UDP-N-acetyl-alpha-D-muramoyl-L-alanyl-D-glutamate + ADP + phosphate + H(+) [RHEA:16429]
Member: UDP-N-acetylglucosamine 1-carboxyvinyltransferase (EC 2.5.1.7). Genes: murA (SAMN00790413_01256, A0A1W1VFE4)
  phosphoenolpyruvate + UDP-N-acetyl-alpha-D-glucosamine = UDP-N-acetyl-3-O-(1-carboxyvinyl)-alpha-D-glucosamine + phosphate [RHEA:18681]
Member: UDP-N-acetylmuramate--L-alanine ligase (EC 6.3.2.8). Genes: murC (SAMN00790413_02484, A0A1W1VP29)
  UDP-N-acetyl-alpha-D-muramate + L-alanine + ATP = UDP-N-acetyl-alpha-D-muramoyl-L-alanine + ADP + phosphate + H(+) [RHEA:23372]
Member: UDP-N-acetylmuramoyl-tripeptide--D-alanyl-D-alanine ligase (EC 6.3.2.10). Genes: SAMN00790413_02598 (A0A1W1VNH4)
  D-alanyl-D-alanine + UDP-N-acetyl-alpha-D-muramoyl-L-alanyl-gamma-D-glutamyl-meso-2,6-diaminopimelate + ATP = UDP-N-acetyl-alpha-D-muramoyl-L-alanyl-gamma-D-glutamyl-meso-2,6-diaminopimeloyl-D-alanyl-D-alanine + ADP + phosphate + H(+) [RHEA:28374]
Member: phospho-N-acetylmuramoyl-pentapeptide-transferase (EC 2.7.8.13). Genes: mraY (SAMN00790413_01158, A0A1W1VDW1)
  UDP-N-acetyl-alpha-D-muramoyl-L-alanyl-gamma-D-glutamyl-meso-2,6-diaminopimeloyl-D-alanyl-D-alanine + di-trans,octa-cis-undecaprenyl phosphate = di-trans,octa-cis-undecaprenyl diphospho-N-acetyl-alpha-D-muramoyl-L-alanyl-D-glutamyl-meso-2,6-diaminopimeloyl-D-alanyl-D-alanine + UMP [RHEA:28386]
Member: undecaprenyldiphospho-muramoylpentapeptide beta-N-acetylglucosaminyltransferase (EC 2.4.1.227). Genes: murG (SAMN00790413_02483, A0A1W1VMU5)
  di-trans,octa-cis-undecaprenyl diphospho-N-acetyl-alpha-D-muramoyl-L-alanyl-D-glutamyl-meso-2,6-diaminopimeloyl-D-alanyl-D-alanine + UDP-N-acetyl-alpha-D-glucosamine = di-trans,octa-cis-undecaprenyl diphospho-[N-acetyl-alpha-D-glucosaminyl-(1->4)]-N-acetyl-alpha-D-muramoyl-L-alanyl-D-glutamyl-meso-2,6-diaminopimeloyl-D-alanyl-D-alanine + UDP + H(+) [RHEA:31227]
Other members. Genes: murE (SAMN00790413_03128, A0A1W1VRN3)
